Alternate Carbon Metabolism in Mycobacterium aurum NCTC 10437
Subsystem of EMBL GEMs Mycobacterium aurum NCTC 10437, a genome-scale metabolic model of Mycobacterium aurum NCTC 10437. It holds 92 reactions and 107 genes.
The model file names no subsystems; reactions are grouped by the subsystem or pathway that their identifiers have in BiGG, VMH, KEGG or MetaCyc, so a group may be only a fragment of its pathway.

1. 2hh24dd hydratase
   H2O + 2-Hydroxyhepta-2-4-dienedioate -> 2,4-Dihydroxyhept-2-enedioate  (cytosol)
   Genes: WP_048634143.1

2. 2,4-dihydroxyhept-2-ene-1,7-dioic acid aldolase, EC 4.1.2.52
   2,4-Dihydroxyhept-2-enedioate -> Pyruvate + Succinic semialdehyde  (cytosol)
   Genes: WP_048630526.1

3. 3-hydroxycinnamate hydroxylase, EC 1.14.13.127
   3-hydroxycinnamic acid + H+ + NADH + O2 -> 2,3-dihydroxicinnamic acid + H2O + NAD+  (cytosol)
   Genes: WP_048634408.1

4. 2,3-dihydroxycinnamate 1,2-dioxygenase, EC 1.13.11.16
   2,3-dihydroxicinnamic acid + O2 -> H+ + 2-hydroxy-6-ketononatrienedioate  (cytosol)
   Genes: WP_083443224.1

5. 2-hydroxy-6-ketononotrienedioate hydrolase, EC 3.7.1.14
   H2O + 2-hydroxy-6-ketononatrienedioate -> Fumarate + H+ + 2-Oxopent-4-enoate  (cytosol)
   Genes: WP_048634203.1

6. 2-oxopent-4-enoate hydratase, EC 4.2.1.80
   H2O + 2-Oxopent-4-enoate -> 4-Hydroxy-2-oxopentanoate  (cytosol)
   Genes: WP_048634143.1

7. 4-hydroxy-2-oxopentanoate aldolase, EC 4.1.3.39
   4-Hydroxy-2-oxopentanoate -> Acetaldehyde + Pyruvate  (cytosol)
   Genes: WP_048630080.1 or WP_048633748.1

8. Aldehyde dehydrogenase (acetaldehyde, NAD), EC 1.2.1.5
   Acetaldehyde + H2O + NAD+ -> Acetate + 2 H+ + NADH  (cytosol)
   Genes: WP_048630113.1 or WP_048632583.1 or WP_048633657.1 or WP_048634925.1 or (WP_048630256.1 and WP_048633620.1)

9. Aldehyde dehydrogenase (acetaldehyde, NADP), EC 1.2.1.5
   Acetaldehyde + H2O + NADP+ -> Acetate + 2 H+ + NADPH  (cytosol)
   Genes: WP_048630113.1

10. 3-(3-hydroxy-phenyl)propionate hydroxylase, EC 1.14.13.127
   3-(3-hydroxy-phenyl)propionate + H+ + NADH + O2 -> 3-(2,3-Dihydroxyphenyl)propanoate + H2O + NAD+  (cytosol)
   Genes: WP_048634408.1

11. 2,3-dihydroxypheylpropionate 1,2-dioxygenase, EC 1.13.11.16
   3-(2,3-Dihydroxyphenyl)propanoate + O2 -> H+ + 2-Hydroxy-6-oxonona-2,4-diene-1,9-dioate  (cytosol)
   Genes: WP_083443224.1

12. 2-hydroxy-6-ketonona-2,4-dienedioic acid hydrolase, EC 3.7.1.14
   H2O + 2-Hydroxy-6-oxonona-2,4-diene-1,9-dioate -> H+ + 2-Oxopent-4-enoate + Succinate  (cytosol)
   Genes: WP_048634203.1

13. 3-oxoacid CoA-transferase (Succinyl-CoA: 3-methylbutanoate)
   Succinyl-CoA + 3-Methylbutanoic acid <-> Succinate + Isovaleryl-CoA  (cytosol)
   Genes: WP_048635329.1

14. 4-methyl-2-oxopentaoate dehydrogenase (ferredoxin)
   4-Methyl-2-oxopentanoate + CoA + Ferredoxin (oxidized form 4:2) <-> CO2 + H+ + Isovaleryl-CoA + Ferredoxin (reduced form 4:2)  (cytosol)

15. 3-methyl-2-oxopentanoate dehydrogenase (ferredoxin)
   (S)-3-Methyl-2-oxopentanoate + CoA + Ferredoxin (oxidized form 4:2) <-> CO2 + H+ + 2-Methylbutanoyl-CoA + Ferredoxin (reduced form 4:2)  (cytosol)

16. Propanoyl-CoA: succinate CoA-transferase, EC 2.8.3.1
   Propanoyl-CoA + Succinate -> Propionate (n-C3:0) + Succinyl-CoA  (cytosol)
   Genes: WP_048635329.1

17. Acetate-CoA ligase (ADP-forming), EC 6.2.1.13
   ATP + CoA + Propionate (n-C3:0) -> ADP + Phosphate + Propanoyl-CoA  (cytosol)
   Genes: WP_048634193.1

18. Methylmalonyl-CoA mutase, EC 5.4.99.2
   Succinyl-CoA -> (R)-Methylmalonyl-CoA  (cytosol)
   Genes: (WP_048633885.1 and WP_048633886.1) or (WP_048634395.1 and WP_048634396.1)

19. Methylmalonyl-CoA epimerase, EC 5.1.99.1
   (R)-Methylmalonyl-CoA <-> (S)-Methylmalonyl-CoA  (cytosol)
   Genes: WP_048633550.1 or WP_048634360.1

20. 5-dehydro-D-gluconate reductase, EC 1.1.1.69
   5-Dehydro-D-gluconate + H+ + NADPH <-> D-Gluconate + NADP+  (cytosol)
   Genes: WP_048634489.1

21. Gluconokinase, EC 2.7.1.12
   ATP + D-Gluconate -> 6-Phospho-D-gluconate + ADP + H+  (cytosol)
   Genes: WP_048634869.1

22. N-acetylglucosamine-6-phosphate deacetylase, EC 3.5.1.25
   N-Acetyl-D-glucosamine 6-phosphate + H2O -> Acetate + D-Glucosamine 6-phosphate  (cytosol)
   Genes: WP_083442996.1

23. Glucosamine-6-phosphate deaminase, EC 3.5.99.6
   D-Glucosamine 6-phosphate + H2O -> D-Fructose 6-phosphate + Ammonium  (cytosol)
   Genes: WP_048630272.1

24. Mannose-6-phosphate isomerase, EC 5.3.1.8
   D-Mannose 6-phosphate <-> D-Fructose 6-phosphate  (cytosol)
   Genes: WP_048630330.1 or WP_048634329.1

25. Sorbitol-6-phosphate dehydrogenase, EC 1.1.1.140
   NAD+ + D-Sorbitol 6-phosphate <-> D-Fructose 6-phosphate + H+ + NADH  (cytosol)
   Genes: WP_083443232.1

26. Alcohol dehydrogenase (methanol), EC 1.1.1.244
   Methanol + NAD+ <-> Formaldehyde + H+ + NADH  (cytosol)
   Genes: WP_048633996.1 or WP_048635456.1

27. Alcohol dehydrogenase (glycerol), EC 1.1.1.72
   D-Glyceraldehyde + H+ + NADH <-> Glycerol + NAD+  (cytosol)
   Genes: WP_048633627.1 or WP_048633981.1 or WP_048634164.1

28. Glycerol kinase, EC 2.7.1.30
   ATP + Glycerol -> ADP + Glycerol 3-phosphate + H+  (cytosol)
   Genes: WP_048633206.1

29. Alcohol dehydrogenase (butanol), EC 1.1.1, 1.1.1.-
   NAD+ + Butanol <-> Butanal + H+ + NADH  (cytosol)
   Genes: WP_048633981.1 or WP_048635152.1 or WP_048635456.1

30. Aldehyde dehydrogenase (butanal, NAD)
   Butanal + H2O + NAD+ -> Butyrate (n-C4:0) + 2 H+ + NADH  (cytosol)
   Genes: WP_048632583.1

31. Acetyl-CoA:butyrate-CoA transferase, EC 2.8.3.8
   Acetyl-CoA + Butyrate (n-C4:0) -> Acetate + Butanoyl-CoA  (cytosol)
   Genes: WP_048630424.1 and WP_048634161.1

32. Aldehyde dehydrogenase (phenylacetaldehyde, NAD), EC 1.2.1.5
   H2O + NAD+ + Phenylacetaldehyde <-> 2 H+ + NADH + Phenylacetic acid  (cytosol)
   Genes: WP_048630493.1 or WP_048630898.1 or WP_048631957.1

33. Aldehyde dehydrogenase (propanal, NADP)
   H2O + NADP+ + Propanal -> 2 H+ + NADPH + Propionate (n-C3:0)  (cytosol)
   Genes: WP_048630113.1

34. L-arabinose isomerase, EC 5.3.1.4
   L-Arabinose <-> L-Ribulose  (cytosol)
   Genes: WP_048634629.1

35. L-ribulokinase (L-ribulose), EC 2.7.1.16
   ATP + L-Ribulose -> ADP + H+ + L-Ribulose 5-phosphate  (cytosol)
   Genes: WP_048632682.1 or WP_048634627.1

36. L-ribulose-phosphate 4-epimerase, EC 5.1.3.4
   L-Ribulose 5-phosphate <-> D-Xylulose 5-phosphate  (cytosol)
   Genes: WP_048634628.1

37. Arginine deiminase, EC 3.5.3.6
   L-Arginine + H2O -> L-Citrulline + Ammonium  (cytosol)
   Genes: WP_048630812.1 or WP_048632849.1 or WP_083443108.1

38. L-ascorbate 6-phosphate lactonase, EC 3.1.1.-
   L-ascorbate-6-phosphate + H2O -> 3-keto-L-gulonate-6-phosphate + H+  (cytosol)
   Genes: WP_048632699.1

39. 3-keto-L-gulonate 6-phosphate decarboxylase, EC 4.1.1.85
   3-keto-L-gulonate-6-phosphate + H+ -> CO2 + L-Xylulose 5-phosphate  (cytosol)

40. L-xylulose 5-phosphate 3-epimerase, EC 5.1.3.22
   L-Xylulose 5-phosphate -> L-Ribulose 5-phosphate  (cytosol)
   Genes: WP_048634628.1

41. 3,5-cyclic-nucleotide phosphodiesterase
   H2O + Cyclic diguanosine monophosphate -> H+ + 5-Phosphoguanylyl(3->5)guanosine  (cytosol)
   Genes: WP_048633148.1 or WP_048633632.1 or WP_048633821.1 or WP_048634587.1 or WP_083443179.1

42. Fructose-1-phosphate kinase, EC 2.7.1.56
   ATP + D-Fructose 1-phosphate -> ADP + D-Fructose 1,6-bisphosphate + H+  (cytosol)
   Genes: WP_048634934.1

43. A-galactosidase (melibiose), EC 3.2.1.22
   H2O + Melibiose -> D-Galactose + D-Glucose  (cytosol)
   Genes: WP_048630275.1

44. Galactokinase, EC 2.7.1.6
   ATP + D-Galactose <-> ADP + Alpha-D-Galactose 1-phosphate + H+  (cytosol)
   Genes: WP_048634617.1

45. UDPglucose--hexose-1-phosphate uridylyltransferase, EC 2.7.7.12
   Alpha-D-Galactose 1-phosphate + UDPglucose <-> D-Glucose 1-phosphate + UDPgalactose  (cytosol)

46. Phosphoglucomutase, EC 5.4.2.5
   D-Glucose 1-phosphate <-> D-Glucose 6-phosphate  (cytosol)
   Genes: WP_048631382.1 or WP_048634564.1

47. Alpha,alpha-trehalose-phosphate synthase (UDP-forming), EC 2.4.1.15
   D-Glucose 6-phosphate + UDPglucose -> H+ + Alpha,alpha'-Trehalose 6-phosphate + UDP  (cytosol)
   Genes: WP_048633650.1

48. Trehalose-6-phosphate hydrolase, EC 3.2.1.93
   H2O + Alpha,alpha'-Trehalose 6-phosphate -> D-Glucose 6-phosphate + D-Glucose  (cytosol)
   Genes: WP_048634249.1

49. Xylose isomerase, EC 5.3.1.5
   D-Glucose <-> D-Fructose  (cytosol)
   Genes: WP_048634190.1

50. Hexokinase (D-fructose:ATP), EC 2.7.1.4
   ATP + D-Fructose -> ADP + D-Fructose 6-phosphate + H+  (cytosol)
   Genes: WP_048632769.1

51. Trehalose-phosphatase, EC 3.1.3.12
   H2O + Alpha,alpha'-Trehalose 6-phosphate -> Phosphate + Trehalose  (cytosol)
   Genes: WP_048634209.1 and WP_083443119.1

52. Maltose trehalose isomerase, EC 5.4.99.16
   Trehalose <-> Maltose  (cytosol)
   Genes: WP_048631342.1

53. Amylomaltase (maltotriose), EC 2.4.1.25
   Maltose + Maltotriose -> D-Glucose + Maltotetraose  (cytosol)
   Genes: WP_048631118.1

54. Amylomaltase (maltotetraose), EC 2.4.1.25
   Maltose + Maltotetraose -> D-Glucose + Maltopentaose  (cytosol)
   Genes: WP_048631118.1

55. Amylomaltase (maltopentaose), EC 2.4.1.25
   Maltose + Maltopentaose -> D-Glucose + Maltohexaose  (cytosol)
   Genes: WP_048631118.1

56. Amylomaltase (maltohexaose), EC 2.4.1.25
   Maltose + Maltohexaose -> D-Glucose + Maltoheptaose  (cytosol)
   Genes: WP_048631118.1

57. Maltodextrin glucosidase (maltoheptaose), EC 3.2.1.20
   H2O + Maltoheptaose -> D-Glucose + Maltohexaose  (cytosol)
   Genes: WP_048634249.1

58. Maltodextrin glucosidase (maltohexaose), EC 3.2.1.20
   H2O + Maltohexaose -> D-Glucose + Maltopentaose  (cytosol)
   Genes: WP_048634249.1

59. Maltodextrin glucosidase (maltopentaose), EC 3.2.1.74
   H2O + Maltopentaose -> D-Glucose + Maltotetraose  (cytosol)
   Genes: WP_048634249.1

60. Maltodextrin glucosidase (maltotetraose)
   H2O + Maltotetraose -> D-Glucose + Maltotriose  (cytosol)
   Genes: WP_048631263.1 or WP_048634249.1

61. Maltodextrin glucosidase (maltotriose), EC 3.2.1.20
   H2O + Maltotriose -> D-Glucose + Maltose  (cytosol)
   Genes: WP_048631263.1 or WP_048634249.1

62. UDPglucose 4-epimerase, EC 5.1.3.2
   UDPglucose <-> UDPgalactose  (cytosol)
   Genes: WP_048630206.1 or WP_048630983.1 or WP_048630984.1 or WP_048632257.1 or WP_048632295.1 or WP_048633709.1 or WP_048633931.1 or WP_048634250.1 or WP_048635323.1 or WP_083442955.1

63. Glucarate dehydratase, EC 4.2.1.40
   D-Glucarate -> 5-Dehydro-4-deoxy-D-glucarate + H2O  (cytosol)
   Genes: WP_048632203.1

64. 5-dehydro-4-deoxyglucarate aldolase, EC 4.1.2.20
   5-Dehydro-4-deoxy-D-glucarate -> 2-Hydroxy-3-oxopropanoate + Pyruvate  (cytosol)

65. Hydroxypyruvate isomerase, EC 5.3.1.22
   Hydroxypyruvate <-> 2-Hydroxy-3-oxopropanoate  (cytosol)
   Genes: WP_048632101.1

66. Tartronate semialdehyde reductase, EC 1.1.1.60
   2-Hydroxy-3-oxopropanoate + H+ + NADH <-> (R)-Glycerate + NAD+  (cytosol)
   Genes: WP_048631970.1 or WP_048634539.1

67. Hydroxypyruvate reductase (NADH), EC 1.1.1.81
   H+ + Hydroxypyruvate + NADH -> (R)-Glycerate + NAD+  (cytosol)
   Genes: WP_048632196.1

68. Hydroxypyruvate reductase (NADPH), EC 1.1.1.81
   H+ + Hydroxypyruvate + NADPH -> (R)-Glycerate + NADP+  (cytosol)
   Genes: WP_048632196.1

69. Acetyl-CoA:hexanoate-CoA transferase, EC 2.8.3.8
   Acetyl-CoA + Hexanoate (n-C6:0) -> Acetate + Hexanoyl-CoA (n-C6:0CoA)  (cytosol)
   Genes: WP_048630424.1 and WP_048634161.1

70. Ketoinositol reductase
   Myo-Inositol + NADP+ <-> H+ + NADPH + 2-Inosose  (cytosol)
   Genes: WP_048632102.1 or WP_048632108.1

71. B-galactosidase, EC 3.2.1.23
   H2O + Lactose -> D-Galactose + D-Glucose  (periplasm)

72. Lactaldehyde dehydrogenase, EC 1.2.1.22
   H2O + L-Lactaldehyde + NAD+ -> 2 H+ + L-Lactate + NADH  (cytosol)
   Genes: WP_048630113.1 or WP_048632583.1 or WP_048633627.1 or WP_048633657.1 or WP_048635152.1

73. Malate decarboxylating oxidoreductase (decarboxylating), EC 1.1.1.83
   D-Malate + NAD+ -> CO2 + NADH + Pyruvate  (cytosol)
   Genes: WP_048631456.1 or WP_048635076.1

74. Phosphofructokinase, EC 2.7.1.56
   ATP + D-Tagatose 6-phosphate -> ADP + H+ + D-Tagatose 1,6-biphosphate  (cytosol)
   Genes: WP_048634934.1 or (WP_048630270.1 and WP_048630271.1)

75. Tagatose-bisphosphate aldolase, EC 4.1.2.40
   D-Tagatose 1,6-biphosphate <-> Dihydroxyacetone phosphate + Glyceraldehyde 3-phosphate  (cytosol)
   Genes: WP_048630270.1 and WP_048630271.1

76. Alkaline phosphatase, EC 3.1.3.2
   Dihydroxyacetone phosphate + H2O -> Dihydroxyacetone + Phosphate  (cytosol)
   Genes: WP_048631774.1

77. Phosphoglycolate phosphatase, EC 3.1.3.18
   2-Phosphoglycolate + H2O -> Glycolate + Phosphate  (cytosol)
   Genes: WP_048631803.1 or WP_048632379.1 or WP_048634132.1 or WP_048634922.1

78. Glycolate oxidase
   Glycolate + Ubiquinone-8 -> Glyoxylate + Ubiquinol-8  (cytosol)
   Genes: WP_048633394.1

79. Glycolate oxidase
   Glycolate + Menaquinone 8 -> Glyoxylate + Menaquinol 8  (cytosol)
   Genes: WP_048633394.1

80. Glycolate oxidase
   2-Demethylmenaquinone 8 + Glycolate -> 2-Demethylmenaquinol 8 + Glyoxylate  (cytosol)
   Genes: WP_048633394.1

81. Phosphomannomutase, EC 5.4.2.8
   D-Mannose 1-phosphate <-> D-Mannose 6-phosphate  (cytosol)
   Genes: WP_048630117.1 or WP_048630328.1 or WP_048630842.1

82. Mannose 6-phosphate phosphatase
   H2O + D-Mannose 6-phosphate -> D-Mannose + Phosphate  (cytosol)
   Genes: WP_048631187.1

83. Hexokinase (D-mannose:ATP), EC 2.7.1.7
   ATP + D-Mannose -> ADP + H+ + D-Mannose 6-phosphate  (cytosol)

84. Phosphopentomutase 2 (deoxyribose), EC 5.4.2.7
   2-Deoxy-D-ribose 1-phosphate <-> 2-Deoxy-D-ribose 5-phosphate  (cytosol)

85. Deoxyribose-phosphate aldolase, EC 4.1.2.4
   2-Deoxy-D-ribose 5-phosphate -> Acetaldehyde + Glyceraldehyde 3-phosphate  (cytosol)
   Genes: WP_048634660.1

86. Ribokinase, EC 2.7.1.15
   ATP + D-Ribose -> ADP + H+ + Alpha-D-Ribose 5-phosphate  (cytosol)
   Genes: WP_048631451.1 or WP_048633199.1

87. Sucrose hydrolyzing enzyme, EC 3.2.1.48
   H2O + Sucrose -> D-Fructose + D-Glucose  (cytosol)
   Genes: WP_048634249.1

88. Taurine dioxygenase, EC 1.14.11.17
   2-Oxoglutarate + O2 + Taurine -> Aminoacetaldehyde + CO2 + H+ + Sulfite + Succinate  (cytosol)
   Genes: WP_048631380.1 or WP_048631854.1

89. Xylose isomerase, EC 5.3.1.5
   D-Xylose <-> D-Xylulose  (cytosol)
   Genes: WP_048634190.1

90. Xylulokinase, EC 2.7.1.17
   ATP + D-Xylulose -> ADP + H+ + D-Xylulose 5-phosphate  (cytosol)
   Genes: WP_048634192.1 or WP_048634833.1

91. Formyl-CoA Transferase, EC 2.8.3.16
   Formyl-CoA + Oxalate <-> Formate + Oxalyl-CoA  (cytosol)
   Genes: WP_048634423.1

92. Oxalyl-CoA decarboxylase, EC 4.1.1.8
   H+ + Oxalyl-CoA -> CO2 + Formyl-CoA  (cytosol)
   Genes: WP_048635434.1